A KEGG organism pathway
Organism: Ceratina calcarata (carpenter bee) (Eukaryotes > Animals > Insects > Hymenoptera)
Genes are placed on KEGG's reference pathway by orthology. The organism may not use every step.

## Reaction sequence 1
Step 1: Propanoyl-CoA <=> Propenoyl-CoA. Electron-transferring flavoprotein + Propanoyl-CoA <=> Reduced electron-transferring flavoprotein + Propenoyl-CoA (R04432, EC 1.3.8.1). Catalysed by butyryl-CoA dehydrogenase: Arc42 (108624442).
Step 2: Propenoyl-CoA <=> 3-Hydroxypropionyl-CoA. 3-Hydroxypropionyl-CoA <=> Propenoyl-CoA + H2O (R03045, EC 4.2.1.17). Catalysed by enoyl-CoA hydratase: 108623312, Echs1 (108626002); enoyl-CoA hydratase / long-chain 3-hydroxyacyl-CoA dehydrogenase: Mtpalpha (108623987).
Step 3: 3-Hydroxypropionyl-CoA => 3-Hydroxypropanoate. 3-Hydroxypropanoate + CoA <=> 3-Hydroxypropionyl-CoA + H2O (R03158, EC 3.1.2.4). Catalysed by 3-hydroxyisobutyryl-CoA hydrolase: Hibch (108626627).
Step 4: 3-Hydroxypropanoate <=> 3-Oxopropanoate. 3-Hydroxypropanoate + NAD+ <=> 3-Oxopropanoate + NADH + H+ (R01608, EC 1.1.1.59). Catalysed by 3-hydroxyisobutyrate/3-hydroxypropionate dehydrogenase: 108631411.
Step 5: 3-Oxopropanoate => Acetyl-CoA. 3-Oxopropanoate + CoA + NAD+ <=> Acetyl-CoA + CO2 + NADH + H+ (R00705, EC 1.2.1.18, 1.2.1.27). Catalysed by malonate-semialdehyde dehydrogenase (acetylating) / methylmalonate-semialdehyde dehydrogenase: 113464216. Alternatively: 3-Oxopropanoate + CoA + NADP+ <=> Acetyl-CoA + CO2 + NADPH + H+ (R00706, EC 1.2.1.18). Catalysed by malonate-semialdehyde dehydrogenase (acetylating) / methylmalonate-semialdehyde dehydrogenase: 113464216.

## Further reactions
- Propanoyl-CoA <=> Propionyladenylate. Propionyladenylate + CoA <=> AMP + Propanoyl-CoA (R00926, EC 6.2.1.1, 6.2.1.17). Catalysed by acetyl-CoA synthetase: AcCoAS (108622020); propionyl-CoA synthetase: 108632705.
- Propionyladenylate <=> Propanoate. ATP + Propanoate <=> Diphosphate + Propionyladenylate (R01354, EC 6.2.1.1, 6.2.1.17). Catalysed by acetyl-CoA synthetase: AcCoAS; propionyl-CoA synthetase: 108632705.
- Thiamin diphosphate + 2-Oxobutanoate => 2-(alpha-Hydroxypropyl)thiamine diphosphate. 2-Oxobutanoate + Thiamin diphosphate <=> 2-(alpha-Hydroxypropyl)thiamine diphosphate + CO2 (R10996, EC 1.2.4.4). Catalysed by 2-oxoisovalerate dehydrogenase E1 component subunit alpha: BckdhA (108624648); 2-oxoisovalerate dehydrogenase E1 component subunit beta: BckdhB (108632813).
- 2-(alpha-Hydroxypropyl)thiamine diphosphate + Enzyme N6-(lipoyl)lysine <=> Enzyme N6-(S-propyldihydrolipoyl)lysine + Thiamin diphosphate (R10997, EC 1.2.4.4). Catalysed by 2-oxoisovalerate dehydrogenase E1 component subunit alpha: BckdhA; 2-oxoisovalerate dehydrogenase E1 component subunit beta: BckdhB.
- Enzyme N6-(S-propyldihydrolipoyl)lysine => Enzyme N6-(dihydrolipoyl)lysine + Propanoyl-CoA. Propanoyl-CoA + Enzyme N6-(dihydrolipoyl)lysine <=> CoA + Enzyme N6-(S-propyldihydrolipoyl)lysine (R10998, EC 2.3.1.168). Catalysed by 2-oxoisovalerate dehydrogenase E2 component (dihydrolipoyl transacylase): Dbct (108623031).
- Enzyme N6-(dihydrolipoyl)lysine => Enzyme N6-(lipoyl)lysine. Enzyme N6-(dihydrolipoyl)lysine + NAD+ <=> Enzyme N6-(lipoyl)lysine + NADH + H+ (R07618, EC 1.8.1.4). Catalysed by dihydrolipoyl dehydrogenase: 108630908.
- beta-Alanine <=> 3-Oxopropanoate. beta-Alanine + 2-Oxoglutarate <=> 3-Oxopropanoate + L-Glutamate (R00908, EC 2.6.1.19). Catalysed by 4-aminobutyrate aminotransferase / (S)-3-amino-2-methylpropionate transaminase: 108625362, Gabat (108632880).
- Acetyl-CoA => Malonyl-CoA. ATP + Acetyl-CoA + HCO3- <=> ADP + Orthophosphate + Malonyl-CoA (R00742, EC 6.4.1.2). Catalysed by acetyl-CoA carboxylase / biotin carboxylase 1: ACC (108629949).
- Malonyl-CoA => Acetyl-CoA. Malonyl-CoA <=> Acetyl-CoA + CO2 (R00233, EC 4.1.1.9). Catalysed by malonyl-CoA decarboxylase: 108625092.
- (S)-Methylmalonate semialdehyde => Propanoyl-CoA. (S)-Methylmalonate semialdehyde + CoA + NAD+ <=> Propanoyl-CoA + CO2 + NADH + H+ (R00935, EC 1.2.1.27). Catalysed by malonate-semialdehyde dehydrogenase (acetylating) / methylmalonate-semialdehyde dehydrogenase: 113464216.
- Succinate <=> Succinyl-CoA. GTP + Succinate + CoA <=> GDP + Orthophosphate + Succinyl-CoA (R00432, EC 6.2.1.4). Catalysed by succinyl-CoA synthetase alpha subunit: Scsalpha1 (108624205); succinyl-CoA synthetase beta subunit: 108627187, 108630733, ScsbetaA (108630734).
- 2-Hydroxybutanoic acid <=> 2-Oxobutanoate. 2-Hydroxybutanoic acid + NAD+ <=> 2-Oxobutanoate + NADH + H+ (R01000, EC 1.1.1.27). Catalysed by L-lactate dehydrogenase: 108625675, 108625676, 108625697, 108625711, 108628658.

## Other genes on the map
- 108626468: peroxisomal acyl-coenzyme
- 108630712: probable peroxisomal acyl-coenzyme

Name of this pathway: Propanoate metabolism - Ceratina calcarata (carpenter bee)
KEGG pathway ccal00640
Class: Metabolism > Carbohydrate metabolism

## Modules complete in this genome
- Malonate semialdehyde pathway, propanoyl-CoA => acetyl-CoA (M00013)
